Protein modification > phosphorylation > TKL protein kinase superfamily > MLK protein kinase families > protein kinase (MLK-II)
Lotus japonicus, MapMan bin assignment (MapMan store resource 543)

Identifier: 18.4.1.31.2
Parent bin: Protein modification > phosphorylation > TKL protein kinase superfamily > MLK protein kinase families

Genes assigned to this bin (1):
- lotjagi5g1v0059500
